Organism: Hordeum vulgare
Source: MapMan bin assignment (PLAZA 5.0)

NADP-reduction-targeted (6):
Horvu_MOREX_1H01G473900, Horvu_MOREX_2H01G437300, Horvu_MOREX_3H01G516600, Horvu_MOREX_5H01G701100, Horvu_MOREX_7H01G445300, Horvu_MOREX_7H01G445400

Non-NADP-reduction-targeted (2):
Horvu_MOREX_4H01G015200, Horvu_MOREX_4H01G026700

MapMan bin: Photosynthesis > photophosphorylation > linear electron flow > ferredoxin electron carrier activities
Identifier: 1.1.5.1
Parent bin: Photosynthesis > photophosphorylation > linear electron flow
Child terms with annotated genes: Photosynthesis > photophosphorylation > linear electron flow > ferredoxin electron carrier activities > NADP-reduction-targeted ferredoxin (Fd) (6); Photosynthesis > photophosphorylation > linear electron flow > ferredoxin electron carrier activities > non-NADP-reduction-targeted ferredoxin (FdC) (2)
